EMBL GEMs Alicyclobacillus herbarius DSM 13609: Transport, extracellular
Organism: Alicyclobacillus herbarius DSM 13609
31 reactions and 24 genes.
The model file names no subsystems; reactions are grouped by the subsystem or pathway that their identifiers have in BiGG, VMH, KEGG or MetaCyc, so a group may be only a fragment of its pathway.

reaction | equation | compartment | EC | gene rule | PMID
Acetoacetate transport via proton symport | Acetoacetate [extracellular space] + H+ [extracellular space] <-> Acetoacetate [cytosol] + H+ [cytosol] | several | - | WP_081411795.1 | -
Acetaldehyde reversible transport | Acetaldehyde [extracellular space] <-> Acetaldehyde [cytosol] | several | - | none (spontaneous) | -
N-acetylneuraminate proton symport | N-Acetylneuraminate [extracellular space] + H+ [extracellular space] -> N-Acetylneuraminate [cytosol] + H+ [cytosol] | several | - | WP_081411892.1 | -
L arganine reversible transport via proton symport | L-Arginine [extracellular space] + H+ [extracellular space] -> L-Arginine [cytosol] + H+ [cytosol] | several | - | WP_026961552.1 or WP_026962648.1 or WP_035452254.1 | -
ARGtiDF | L-Arginine [extracellular space] <-> L-Arginine [cytosol] | several | - | WP_026960981.1 | -
Butyrate transport via proton symport, reversible | Butyrate (n-C4:0) [extracellular space] + H+ [extracellular space] <-> Butyrate (n-C4:0) [cytosol] + H+ [cytosol] | several | - | WP_081411795.1 | -
CO2 transporter via diffusion | CO2 [extracellular space] <-> CO2 [cytosol] | several | - | none (spontaneous) | -
D lactate transport via proton symport | H+ [extracellular space] + D-Lactate [extracellular space] <-> H+ [cytosol] + D-Lactate [cytosol] | several | - | WP_026960745.1 or WP_026961528.1 | -
Ethanolamine transport via diffusion  extracellular | Ethanolamine [extracellular space] <-> Ethanolamine [cytosol] | several | - | - | -
D-glucose transport in via proton symport | D-Glucose [extracellular space] + H+ [extracellular space] -> D-Glucose [cytosol] + H+ [cytosol] | several | - | WP_051343902.1 | -
Glyceraldehyde facilitated diffusion | D-Glyceraldehyde [extracellular space] <-> D-Glyceraldehyde [cytosol] | several | - | WP_026960944.1 | -
Glycolate transport via proton symport, reversible | Glycolate [extracellular space] + H+ [extracellular space] <-> Glycolate [cytosol] + H+ [cytosol] | several | - | WP_026960745.1 | -
Glycerol transport via channel | Glycerol [cytosol] <-> Glycerol [extracellular space] | several | - | WP_026960944.1 | -
Guanine reversible transport via proton symport | Guanine [extracellular space] + H+ [extracellular space] -> Guanine [cytosol] + H+ [cytosol] | several | - | WP_026961516.1 | -
H2O transport via diffusion | H2O [extracellular space] <-> H2O [cytosol] | several | - | none (spontaneous) | -
H2St | Hydrogen sulfide [extracellular space] <-> Hydrogen sulfide [cytosol] | several | - | none (spontaneous) | -
Hypoxanthine reversible transport via proton symport | H+ [extracellular space] + Hypoxanthine [extracellular space] -> H+ [cytosol] + Hypoxanthine [cytosol] | several | - | WP_026961516.1 | -
Potassium reversible transport  via proton symport | H+ [extracellular space] + Potassium [extracellular space] -> H+ [cytosol] + Potassium [cytosol] | several | - | WP_051343561.1 or (WP_026960848.1 and WP_051343561.1) | -
L lactate reversible transport via proton symport | H+ [extracellular space] + L-Lactate [extracellular space] <-> H+ [cytosol] + L-Lactate [cytosol] | several | - | WP_026960745.1 or WP_026961528.1 or WP_081412233.1 | -
LYStiDF | L-Lysine [extracellular space] <-> L-Lysine [cytosol] | several | - | WP_026960981.1 | -
Sodium proton antiporter  HNA is 11 | Sodium [cytosol] + H+ [extracellular space] -> H+ [cytosol] + Sodium [extracellular space] | several | - | WP_026961317.1 or WP_026961514.1 | -
Ammonia reversible transport | Ammonium [extracellular space] <-> Ammonium [cytosol] | several | - | WP_081411832.1 or WP_081412033.1 (can also be spontaneous) | -
NO transport (diffusion) | Nitric oxide [extracellular space] <-> Nitric oxide [cytosol] | several | - | - | -
O2 transport  diffusion | O2 [extracellular space] <-> O2 [cytosol] | several | - | none (spontaneous) | -
Ornithine transport via diffusion | Ornithine [extracellular space] <-> Ornithine [cytosol] | several | - | WP_026960981.1 | -
Phosphate reversible transport via symport | H+ [extracellular space] + Phosphate [extracellular space] <-> H+ [cytosol] + Phosphate [cytosol] | several | - | WP_026961159.1 or WP_026961239.1 | -
L proline reversible transport via proton symport | H+ [extracellular space] + L-Proline [extracellular space] <-> H+ [cytosol] + L-Proline [cytosol] | several | - | WP_026961425.1 or WP_026961557.1 or WP_081411892.1 | -
Pyruvate transport in via proton symport | H+ [extracellular space] + Pyruvate [extracellular space] <-> H+ [cytosol] + Pyruvate [cytosol] | several | - | WP_081412233.1 | -
Spermidine transport out via proton antiport | Spermidine [cytosol] + H+ [extracellular space] -> H+ [cytosol] + Spermidine [extracellular space] | several | - | WP_026961879.1 | -
Thiamine transport in via proton symport | H+ [extracellular space] + Thiamin [extracellular space] -> H+ [cytosol] + Thiamin [cytosol] | several | - | - | -
Urea transport via facilitate diffusion | Urea [extracellular space] <-> Urea [cytosol] | several | - | WP_026960944.1 or WP_026961259.1 | -

Genes: WP_081411795.1, WP_081411892.1, WP_026961552.1, WP_026962648.1, WP_035452254.1, WP_026960981.1, WP_026960745.1, WP_026961528.1, WP_051343902.1, WP_026960944.1, WP_026961516.1, WP_051343561.1, WP_026960848.1, WP_081412233.1, WP_026961317.1, WP_026961514.1, WP_081411832.1, WP_081412033.1, WP_026961159.1, WP_026961239.1, WP_026961425.1, WP_026961557.1, WP_026961879.1, WP_026961259.1